Organism: Heterorhabditis bacteriophora. Proteins placed by automatic annotation (unreviewed entries).

Sub-pathway: deamido-NAD(+) from nicotinate D-ribonucleotide
Step 1 of 1: nicotinate-nucleotide adenylyltransferase (EC 2.7.7.18); nicotinamide-nucleotide adenylyltransferase (EC 2.7.7.1). Genes: A0A1I7XRA7
  nicotinate beta-D-ribonucleotide + ATP + H(+) = deamido-NAD(+) + diphosphate [RHEA:22860]
  beta-nicotinamide D-ribonucleotide + ATP + H(+) = diphosphate + NAD(+) [RHEA:21360]

Sub-pathway: quinolinate from L-kynurenine
Step 3 of 3: 3-hydroxyanthranilate 3,4-dioxygenase (EC 1.13.11.6). Genes: A0A1I7X0J0
  3-hydroxyanthranilate + O2 = (2Z,4Z)-2-amino-3-carboxymuconate 6-semialdehyde [RHEA:17953]

Pathway: NAD(+) biosynthesis (cofactor biosynthesis) in Heterorhabditis bacteriophora.
